# Steroid degradation - Archangium gephyra
KEGG pathway age00984
Organism: Archangium gephyra (Prokaryotes > Bacteria > Myxococcota > Archangium)
The steps and any description are KEGG's general ones. This genome's genes are matched to them by orthology.
Class: Metabolism > Xenobiotics biodegradation and metabolism

## Reactions
- Cholesterol => Cholest-4-en-3-one. Cholesterol + Oxygen <=> Cholest-4-en-3-one + Hydrogen peroxide (R01459, EC 1.1.3.6). Catalysed by cholesterol oxidase: AA314_02559, AA314_03381, AA314_03614, AA314_05594, AA314_05595.
- 3-[(3aS,4S,5R,7aS)-5-Hydroxy-7a-methyl-1-oxooctahydro-1H-inden-4-yl]-3-oxopropanoyl-CoA => Acetyl-CoA + (3aS,4S,5R,7aS)-5-Hydroxy-7a-methyl-1-oxooctahydro-1H-indene-4-carboxyl-CoA. 3-[(3aS,4S,5R,7aS)-5-Hydroxy-7a-methyl-1-oxooctahydro-1H-inden-4-yl]-3-oxopropanoyl-CoA + CoA <=> (3aS,4S,5R,7aS)-5-Hydroxy-7a-methyl-1-oxooctahydro-1H-indene-4-carboxyl-CoA + Acetyl-CoA (R13479, EC 2.3.1.16). Catalysed by acetyl-CoA acyltransferase: AA314_03499, AA314_03675.
- 9-Carboxy-6-methyl-3,7-dioxononanoyl-CoA => Acetyl-CoA + 7-Carboxy-4-methyl-5-oxoheptanoyl-CoA. 9-Carboxy-6-methyl-3,7-dioxononanoyl-CoA + CoA <=> 7-Carboxy-4-methyl-5-oxoheptanoyl-CoA + Acetyl-CoA (R13483, EC 2.3.1.16). Catalysed by acetyl-CoA acyltransferase: AA314_03499, AA314_03675.
- (25R)-3-Oxocholest-4-en-26-oyl-CoA <=> (25S)-3-Oxocholest-4-en-26-oyl-CoA (R13462, EC 5.1.99.4). Catalysed by alpha-methylacyl-CoA racemase: AA314_06714.
- 3,24-Dioxocholest-4-en-26-oyl-CoA => Propanoyl-CoA + 3-Oxochol-4-en-24-oyl-CoA. 3,24-Dioxocholest-4-en-26-oyl-CoA + CoA <=> 3-Oxochol-4-en-24-oyl-CoA + Propanoyl-CoA (R13467, EC 2.3.1.16). Catalysed by acetyl-CoA acyltransferase: AA314_03499, AA314_03675.
- 3,22-Dioxochol-4-en-24-oyl-CoA => Acetyl-CoA + 3-Oxopregnene-20-carboxyl-CoA. 3,22-Dioxochol-4-en-24-oyl-CoA + CoA <=> 3-Oxopregnene-20-carboxyl-CoA + Acetyl-CoA (R13471, EC 2.3.1.16). Catalysed by acetyl-CoA acyltransferase: AA314_03499, AA314_03675.
